Peptidoglycan biosynthesis in unclassified Ruminococcaceae (metagenomic species pangenome msp_0462)
Subsystem of Gut microbiome atlas model msp_0462, a genome-scale metabolic model of unclassified Ruminococcaceae (metagenomic species pangenome msp_0462). It holds 12 reactions.
The model file names no subsystems; reactions are grouped by the subsystem or pathway that their identifiers have in BiGG, VMH, KEGG or MetaCyc, so a group may be only a fragment of its pathway.

reaction | equation | compartment | EC | gene rule | PMID
UDP-N-acetylmuramoyl-L-alanyl-D-glutamate:L-lysine ligase | ATP + L-Lysine + UDP-N-acetylmuramoyl-L-alanyl-D-glutamate -> ADP + Phosphate + H+ + UDP-N-acetylmuramoyl-L-alanyl-D-glutamyl-L-lysine | cytosol | 6.3.2.7 | - | -
UDP-N-acetylmuramoyl-L-alanyl-D-glutamyl-L-lysine:alanyl-D-alanine | ATP + Ala-Ala + UDP-N-acetylmuramoyl-L-alanyl-D-glutamyl-L-lysine -> ADP + Phosphate + H+ + UDP-N-acetylmuramoyl-L-alanyl-D-glutamyl-L-lysyl-D-alanyl-D-alanine | cytosol | 6.3.2.10 | - | -
UDP-N-acetylmuramoyl-L-alanyl-D-glutamate:L-lysine ligase | ATP + L-Lysine + UDP-N-acetylmuramoyl-L-alanyl-D-glutamate -> ADP + Phosphate + H+ + UDP-N-acetylmuramoyl-L-alanyl-gamma-D-glutamyl-L-lysine | cytosol | 6.3.2.7 | - | -
UDP-N-acetylmuramoyl-L-alanyl-D-glutamyl-L-lysine:alanyl-D-alanine | ATP + Ala-Ala + UDP-N-acetylmuramoyl-L-alanyl-gamma-D-glutamyl-L-lysine -> ADP + Phosphate + H+ + UDPMurAc(oyl-L-Ala-D-gamma-Glu-L-Lys-D-Ala-D-Ala) | cytosol | 6.3.2.10 | - | -
UDPMurAc(oyl-L-Ala-D-gamma-Glu-L-Lys-D-Ala-D-Ala):undecaprenyl- | Undecaprenylphosphate + UDPMurAc(oyl-L-Ala-D-gamma-Glu-L-Lys-D-Ala-D-Ala) <-> UMP + MurAc(oyl-L-Ala-D-gamma-Glu-L-Lys-D-Ala-D-Ala)-diphospho- undecaprenol | cytosol | 2.7.8.13 | - | -
UDPMurAc(oyl-L-Ala-D-gamma-Glu-L-Lys-D-Ala-D-Ala):undecaprenyl- | Undecaprenylphosphate + UDP-N-acetylmuramoyl-L-alanyl-D-glutamyl-6-carboxy-L-lysyl-D-alanyl- D-alanine <-> UMP + Undecaprenyl-diphospho-N-acetylmuramoyl-L-alanyl-D-glutamyl-meso-2-6-diaminopimeloyl-D-alanyl-D-alanine | cytosol | 2.7.8.13 | - | -
UDP-N-acetylglucosamine-N-acetylmuramyl-(pentapeptide)pyrophosphoryl-undecaprenol N-acetylglucosamine transferase | UDP-N-acetylglucosamine + Undecaprenyl-diphospho-N-acetylmuramoyl-L-alanyl-D-glutamyl-meso-2-6-diaminopimeloyl-D-alanyl-D-alanine <-> UDP + Undecaprenyl-diphospho-N-acetylmuramoyl--N-acetylglucosamine-L-ala-D-glu-meso-2-6-diaminopimeloyl-D-ala-D-ala | cytosol | 2.4.1.227 | - | -
UDP-N-acetylglucosamine-N-acetylmuramyl-(pentapeptide)pyrophosphoryl-undecaprenol N-acetylglucosamine transferase | UDP-N-acetylglucosamine + MurAc(oyl-L-Ala-D-gamma-Glu-L-Lys-D-Ala-D-Ala)-diphospho- undecaprenol <-> UDP + Undecaprenyl-diphospho-N-acetylmuramoyl-(N-acetylglucosamine)-L-alanyl-gamma-D-glutamyl-L-lysyl-D-alanyl-D-alanine | cytosol | 2.4.1.227 | - | -
Undecaprenyl-diphospho-N-acetylmuramoyl-(N-acetylglucosamine)- | ATP + NH3 + Undecaprenyl-diphospho-N-acetylmuramoyl-(N-acetylglucosamine)-L-alanyl-gamma-D-glutamyl-L-lysyl-D-alanyl-D-alanine -> ADP + Phosphate + H+ + Undecaprenyl-diphospho-N-acetylmuramoyl-(N-acetylglucosamine)-L-alanyl-D-isoglutaminyl-L-lysyl-D-alanyl-D-alanine | cytosol | 6.3.1.2 | - | -
L-alanyl-tRNA:undecaprenyl-diphospho-N-acetylmuramoyl-(N-acetylglucosamine)-L-alanyl-gamma-D-glutamyl-L-lysyl-D-alanyl-D-alanine N6-alanyltransferase | Undecaprenyl-diphospho-N-acetylmuramoyl-(N-acetylglucosamine)-L-alanyl-gamma-D-glutamyl-L-lysyl-D-alanyl-D-alanine + L-Alanyl-tRNA <-> tRNA(Ala) + Undecaprenyl-diphospho-N-acetylmuramoyl-(N-acetylglucosamine)-L-alanyl-gamma-D-glutamyl-L-lysyl-(L-alanyl)-D-alanyl-D-alanine | cytosol | 2.3.2.10 | - | -
ATP:undecaprenol phosphotransferase | ATP + Undecaprenol -> ADP + Undecaprenylphosphate | cytosol | 2.7.1.66 | - | -
Undecaprenyl-diphosphate phosphohydrolase | H2O + Bactoprenyl diphosphate -> Phosphate + H+ + Undecaprenylphosphate | cytosol | 3.6.1.27 | - | -